481200 targets
Arabidopsis lyrata, PlantRegMap

Method: promoter motif matches that lie in conserved elements or pass the FunTFBS conservation filter

Targets with a functional binding site (FunTFBS) (14):
314605, 316480, 331130, 472958, 480731, 483504, 487229, 487465, 492951, 495065, 894745, 913240, 934869, 952183

Targets with a motif in a conserved element (76):
890595, 485085, 491495, 490049, 483746, 474887, 948885, 948886, 930270, 925760, 489173, 490825, 941243, 951204, 311675, 328182, 338787, 356183, 493918, 491858, 950749, 909302, 935388, 951932, 485991,
496445, 472063, 487402, 944896, 906855, 942815, 940818, 942912, 345443, 481074, 338779, 947354, 481776, 915005, 328336, 479172, 359089, 915004, 893609, 940980, 908147, 944508, 899629, 323917, 485614,
490196, 921726, 895611, 330505, 478475, 475684, 496951, 496083, 488358, 925813, 951519, 339849, 924607, 485651, 945245, 922996, 488901, 939173, 487401, 491885, 944436, 887449, 931910, 487928, 488823,
481073
